L-methionine biosynthesis via de novo pathway in Dyella telluris

Class: Amino-acid biosynthesis. Proteins placed by automatic annotation (unreviewed entries).

Sub-pathway: L-homoserine from L-aspartate
Step 2 of 3: aspartate-semialdehyde dehydrogenase (EC 1.2.1.11). Genes: asd (H8F01_01710, A0A7G8Q561)
  L-aspartate 4-semialdehyde + phosphate + NADP(+) = 4-phospho-L-aspartate + NADPH + H(+) [RHEA:24284]
Step 3 of 3: homoserine dehydrogenase (EC 1.1.1.3). Genes: H8F01_06035 (A0A7G8Q7D2), H8F01_10975 (A0A7G8QAH4)
  L-homoserine + NAD(+) = L-aspartate 4-semialdehyde + NADH + H(+) [RHEA:15757]
  L-homoserine + NADP(+) = L-aspartate 4-semialdehyde + NADPH + H(+) [RHEA:15761]

Sub-pathway: L-methionine from L-homocysteine (MetE route)
Step 1 of 1: 5-methyltetrahydropteroyltriglutamate--homocysteine S-methyltransferase (EC 2.1.1.14). Genes: metE (H8F01_06920, A0A7G8Q7T7)
  5-methyltetrahydropteroyltri-L-glutamate + L-homocysteine = tetrahydropteroyltri-L-glutamate + L-methionine [RHEA:21196]

Sub-pathway: L-methionine from L-homocysteine (MetH route)
Step 1 of 1: methionine synthase (EC 2.1.1.13). Genes: metH (H8F01_16845, A0A7G8Q1S9)
  (6S)-5-methyl-5,6,7,8-tetrahydrofolate + L-homocysteine = (6S)-5,6,7,8-tetrahydrofolate + L-methionine [RHEA:11172]

Not placed at a step:
Other members. Genes: H8F01_14045 (A0A7G8QAM6)
